Organism: Salibaculum griseiflavum. Proteins placed by automatic annotation (unreviewed entries).

Sub-pathway: UDP-N-acetyl-alpha-D-glucosamine from N-acetyl-alpha-D-glucosamine 1-phosphate
Step 1 of 1: UDP-N-acetylglucosamine diphosphorylase (EC 2.7.7.23); glucosamine-1-phosphate N-acetyltransferase (EC 2.3.1.157). Genes: glmU (DFK10_10920, A0A2V1P477)
  N-acetyl-alpha-D-glucosamine 1-phosphate + UTP + H(+) = UDP-N-acetyl-alpha-D-glucosamine + diphosphate [RHEA:13509]
  alpha-D-glucosamine 1-phosphate + acetyl-CoA = N-acetyl-alpha-D-glucosamine 1-phosphate + CoA + H(+) [RHEA:13725]

Pathway: UDP-N-acetyl-alpha-D-glucosamine biosynthesis (nucleotide-sugar biosynthesis) in Salibaculum griseiflavum.
